A KEGG organism pathway
Organism: Streptomyces aureoverticillatus (Prokaryotes > Bacteria > Actinomycetota > Streptomyces)
The steps and any description are KEGG's general ones. This genome's genes are matched to them by orthology.

Genes:
* groL (G3H79_14265): chaperonin GroEL [K04077; EC 5.6.1.7]
* groL (G3H79_20295): chaperonin GroEL [K04077; EC 5.6.1.7]

This pathway is Integrated stress response (ISR) signaling pathway - Streptomyces aureoverticillatus.
KEGG pathway saov04156
Class: Cellular Processes > Cell growth and death
